DNA damage response > nucleotide excision repair (NER) > multi-functional TFIIh complex > core module
Physcomitrium patens, MapMan bin assignment (PLAZA 5.0)

Identifier: 14.6.3.2
Parent bin: DNA damage response > nucleotide excision repair (NER) > multi-functional TFIIh complex
Child terms with annotated genes: DNA damage response > nucleotide excision repair (NER) > multi-functional TFIIh complex > core module > subunit XPD (1); DNA damage response > nucleotide excision repair (NER) > multi-functional TFIIh complex > core module > subunit SSL1 (1); DNA damage response > nucleotide excision repair (NER) > multi-functional TFIIh complex > core module > subunit SSL2/XPB (1); DNA damage response > nucleotide excision repair (NER) > multi-functional TFIIh complex > core module > subunit TFB1 (1); DNA damage response > nucleotide excision repair (NER) > multi-functional TFIIh complex > core module > subunit TFB2 (1); DNA damage response > nucleotide excision repair (NER) > multi-functional TFIIh complex > core module > subunit TFB4 (1); DNA damage response > nucleotide excision repair (NER) > multi-functional TFIIh complex > core module > subunit TFB5 (1)

DNA damage response > nucleotide excision repair (NER) > multi-functional TFIIh complex > core module > subunit XPD (1):
LOC112288023

DNA damage response > nucleotide excision repair (NER) > multi-functional TFIIh complex > core module > subunit SSL1 (1):
- LOC112276815 (general transcription factor IIH subunit 2)

DNA damage response > nucleotide excision repair (NER) > multi-functional TFIIh complex > core module > subunit SSL2/XPB (1):
LOC112283862

DNA damage response > nucleotide excision repair (NER) > multi-functional TFIIh complex > core module > subunit TFB1 (1):
- LOC112277742 (general transcription and DNA repair factor IIH subunit TFB1-1)

DNA damage response > nucleotide excision repair (NER) > multi-functional TFIIh complex > core module > subunit TFB2 (1):
LOC112279971

DNA damage response > nucleotide excision repair (NER) > multi-functional TFIIh complex > core module > subunit TFB4 (1):
- LOC112273411 (general transcription and DNA repair factor IIH subunit TFB4)

DNA damage response > nucleotide excision repair (NER) > multi-functional TFIIh complex > core module > subunit TFB5 (1):
- LOC112292450 (general transcription and DNA repair factor IIH subunit TFB5)
